Phytohormone action > auxin > transport
Aquilegia oxysepala, MapMan bin assignment (PLAZA 5.0)

Identifier: 11.2.4
Parent bin: Phytohormone action > auxin
Child terms with annotated genes: Phytohormone action > auxin > transport > polar auxin transport (8); Phytohormone action > auxin > transport > auxin efflux transporter (PILS) (9); Phytohormone action > auxin > transport > auxin efflux transporter (ABCB19) (2)

Phytohormone action > auxin > transport > polar auxin transport (8):
Aqoxy1G00413, Aqoxy2G04058, Aqoxy3G00068, Aqoxy3G00128, Aqoxy3G00754, Aqoxy3G03752, Aqoxy7G02085, Aqoxy7G02912

Phytohormone action > auxin > transport > auxin efflux transporter (PILS) (9):
Aqoxy2G00177, Aqoxy3G03976, Aqoxy4G03317, Aqoxy5G00956, Aqoxy6G03028, Aqoxy6G03029, Aqoxy6G03030, Aqoxy6G03031, Aqoxy7G00769

Phytohormone action > auxin > transport > auxin efflux transporter (ABCB19) (2):
Aqoxy3G00699, Aqoxy3G03333_Aqoxy3G03334
